L-alanine degradation via transaminase pathway in Gelatoporia subvermispora B

Class: Amino-acid degradation. Proteins placed by automatic annotation (unreviewed entries).

Other members. Genes: CERSUDRAFT_115046 (M2RE73)
